Aox1
Organism: Rattus norvegicus (translated from human by orthology)
Evidence: text mining, prediction, high-throughput screens or automatic expansion of pathway diagrams; not curated as such by hand
Identifier: F1LRQ1

Text-mined or predicted regulation:
Nfe2l2 (Nuclear factor erythroid 2-related factor 2) induces transcription of Aox1 [ExTRI; PMID 22705828]
Sp3 induces transcription of Aox1 [GEREDB, RegNetwork, TRED, DoRothEA confidence D; PMID 10975464]
Transcription factors without a cited paper, each regulates transcription of Aox1: A0A8I5ZMQ8, Esr1, Foxa1, Hnf4a, Tfap2c [PAZAR, DoRothEA confidence D]; Sox11 [ReMap, DoRothEA confidence D]; Sp1 [RegNetwork, TRED, DoRothEA confidence D]